Clusters of the STRING functional association network
Organism: Photobacterium phosphoreum
Each line gives the genes, then the name.

OBU47472.1, AYY26_00225, OBU47550.1, OBU47662.1, OBU47663.1, OBU47664.1, OBU47696.1, OBU45138.1, OBU45139.1, OBU45186.1, OBU45350.1, OBU43319.1, OBU43379.1, OBU41321.1, OBU41322.1, OBU41338.1, OBU40106.1, OBU40128.1, OBU40185.1, OBU38974.1, OBU38994.1, OBU39022.1, OBU37205.1, OBU37212.1, OBU37214.1, OBU37248.1, OBU37325.1, OBU47315.1, OBU47061.1, OBU47165.1, OBU46772.1, OBU45901.1, OBU45028.1, OBU45029.1, OBU44843.1, OBU44852.1, OBU44860.1, OBU44460.1, OBU44461.1, OBU44500.1, OBU44505.1, AYY26_18755, OBU43110.1 -> LysR substrate binding domain, and Transcription regulator HTH, AraC- type
OBU47472.1, AYY26_00225, OBU47550.1, OBU47662.1, OBU47663.1, OBU47664.1, OBU47696.1, OBU45138.1, OBU45139.1, OBU45186.1, OBU45350.1, OBU43319.1, OBU41321.1, OBU41322.1, OBU41338.1, OBU40106.1, OBU40128.1, OBU40185.1, OBU38994.1, OBU39022.1, OBU37205.1, OBU37212.1, OBU37248.1, OBU37325.1, OBU47315.1, OBU47061.1, OBU47165.1, OBU46772.1, OBU45901.1, OBU44843.1, OBU44852.1, OBU44860.1, OBU44500.1, OBU44505.1, AYY26_18755, OBU43110.1 -> LysR substrate binding domain
OBU47472.1, AYY26_00225, OBU47550.1, OBU47696.1, OBU45186.1, OBU45350.1, OBU43319.1, OBU41338.1, OBU40106.1, OBU40128.1, OBU40185.1, OBU38994.1, OBU39022.1, OBU37205.1, OBU37212.1, OBU37248.1, OBU37325.1, OBU47315.1, OBU47061.1, OBU47165.1, OBU46772.1, OBU45901.1, OBU44843.1, OBU44852.1, OBU44860.1, OBU44500.1, OBU44505.1, AYY26_18755, OBU43110.1 -> LysR substrate binding domain
OBU47472.1, OBU47550.1, OBU47696.1, OBU45186.1, OBU41338.1, OBU40106.1, OBU40128.1, OBU40185.1, OBU38994.1, OBU37205.1, OBU37248.1, OBU37325.1, OBU47315.1, OBU47061.1, OBU47165.1, OBU46772.1, OBU45901.1, OBU44843.1, OBU44500.1, OBU44505.1, OBU43110.1 -> LysR substrate binding domain
OBU47550.1, OBU45186.1, OBU40106.1, OBU40185.1, OBU37205.1, OBU37248.1, OBU37325.1, OBU47315.1, OBU47165.1, OBU45901.1, OBU44843.1, OBU44505.1, OBU43110.1 -> LysR substrate binding domain
OBU40185.1, OBU37325.1, OBU45901.1, OBU44843.1, OBU44505.1 -> LysR substrate binding domain
OBU47550.1, OBU45186.1, OBU37248.1, OBU47315.1, OBU47165.1, OBU43110.1 -> LysR substrate binding domain
OBU47696.1, OBU40128.1, OBU38994.1, OBU47061.1, OBU44500.1 -> LysR substrate binding domain
OBU43379.1, OBU38974.1, OBU37214.1, OBU44460.1, OBU44461.1 -> Transcription regulator HTH, AraC- type, and START-like domain superfamily
OBU46827.1, OBU46828.1, OBU46829.1, OBU46905.1, OBU46830.1 -> Mixed, incl. DNA methylase, and DNA alkylation repair enzyme
AYY26_20035, rlmM, OBU42506.1, OBU42507.1, OBU42508.1 -> Mixed, incl. Peptidyl-lysine acetylation, and FtsJ-like methyltransferase
rpoS, OBU47469.1, OBU47580.1, OBU45268.1, OBU43392.1, OBU43393.1, OBU39005.1, rpoS-2, OBU37323.1, OBU47068.1, OBU47162.1, OBU46935.1, cueR, OBU44707.1, rpoS-3, OBU43165.1, AYY26_21325, OBU40372.1 -> Mixed, incl. Sigma-70 region 3, and Helix_turn_helix, arabinose operon control protein
rpoS, OBU47469.1, OBU47580.1, OBU45268.1, OBU39005.1, rpoS-2, OBU37323.1, OBU47162.1, OBU46935.1, cueR, OBU44707.1, rpoS-3, OBU43165.1 -> Mixed, incl. Sigma-70 region 3, and Helix_turn_helix, arabinose operon control protein
OBU47580.1, OBU45268.1, OBU39005.1, OBU37323.1, OBU47162.1, OBU46935.1, OBU43165.1 -> Helix_turn_helix, arabinose operon control protein, and 2-oxoglutarate-dependent dioxygenase activity
rpoS, OBU47469.1, rpoS-2, cueR, OBU44707.1, rpoS-3 -> Sigma-70 region 3, and RNA polymerase core enzyme binding
OBU47655.1, OBU43289.1, OBU43417.1, OBU41345.1, OBU41244.1, OBU41245.1, OBU41246.1, OBU41247.1, OBU37260.1, OBU36202.1, OBU47021.1, OBU46920.1, OBU46921.1, OBU46922.1, OBU46923.1, OBU46924.1, OBU46925.1, OBU46926.1, OBU47006.1, AYY26_13850, OBU46896.1, OBU46897.1, OBU46802.1, OBU44490.1, OBU44491.1, OBU44492.1, OBU44493.1, OBU44241.1, OBU44248.1 -> Mixed, incl. Endoribonuclease L-PSP, and BCCT, betaine/carnitine/choline family transporter
OBU47655.1, OBU43289.1, OBU43417.1, OBU37260.1, OBU47021.1, OBU46920.1, OBU46921.1, OBU46922.1, OBU46923.1, OBU46924.1, OBU46925.1, OBU46926.1, OBU47006.1, AYY26_13850, OBU46896.1, OBU46897.1, OBU46802.1, OBU44490.1, OBU44491.1, OBU44492.1, OBU44493.1, OBU44241.1, OBU44248.1 -> Mixed, incl. Endoribonuclease L-PSP, and BCCT, betaine/carnitine/choline family transporter
OBU47655.1, OBU43289.1, OBU37260.1, OBU47021.1, OBU46920.1, OBU46921.1, OBU46922.1, OBU46923.1, OBU46924.1, OBU46925.1, OBU46926.1, OBU46802.1, OBU44248.1 -> Mixed, incl. Endoribonuclease L-PSP, and Uracil catabolic process
OBU47021.1, OBU46920.1, OBU46922.1, OBU46923.1, OBU46925.1 -> Mixed, incl. Metallodipeptidase activity, and Aldehyde dehydrogenase domain
OBU47682.1, OBU47729.1, OBU45221.1, OBU45329.1, menC, menH, menD, menF, bioD, bioC, bioF, bioB, bioA, ubiG, OBU42228.1, OBU42229.1, OBU40059.1, OBU40161.1, OBU40162.1, menB, tdh, kbl, OBU37348.1, OBU36279.1, OBU36280.1, OBU36283.1, OBU36284.1, OBU47297.1, bioH, ubiA, ubiC, ubiX, ubiE, OBU45944.1, ubiB, OBU44619.1, OBU44634.1, OBU44272.1, ubiF, OBU43543.1, OBU41474.1 -> Mixed, incl. Quinone metabolic process, and Biotin biosynthesis
OBU47682.1, OBU47729.1, OBU45221.1, bioD, bioC, bioF, bioB, bioA, ubiG, OBU42228.1, OBU42229.1, OBU40059.1, tdh, kbl, OBU37348.1, OBU36283.1, OBU36284.1, OBU47297.1, bioH, ubiA, ubiC, ubiX, ubiE, OBU45944.1, ubiB, OBU44619.1, OBU44634.1, ubiF, OBU43543.1, OBU41474.1 -> Ubiquinone metabolic process, and Biotin biosynthesis
OBU47655.1, OBU43289.1, OBU37260.1, OBU46924.1, OBU46802.1, OBU44248.1 -> Endoribonuclease L-PSP, and Uracil catabolic process
OBU44490.1, OBU44491.1, OBU44492.1, OBU44493.1, OBU44241.1 -> Mixed, incl. Glycine betaine transport, and Quaternary ammonium group transmembrane transporter activity
OBU47729.1, OBU45221.1, bioD, bioC, bioF, bioB, bioA, tdh, kbl, OBU37348.1, OBU47297.1, bioH -> Mixed, incl. Biotin biosynthesis, and Carbon-nitrogen hydrolase
OBU41345.1, OBU41244.1, OBU41245.1, OBU41246.1, OBU41247.1, OBU36202.1 -> Mixed, incl. Glutathione hydrolase complex, and BCCT, betaine/carnitine/choline family transporter
bioD, bioC, bioF, bioB, bioA, bioH -> Biotin biosynthesis
OBU47456.1, OBU47457.1, OBU47458.1, OBU47459.1, OBU47460.1 -> Mixed, incl. YbhB/YbcL, and Enzyme binding
OBU47504.1, OBU47505.1, OBU47506.1, OBU47507.1, OBU47659.1, OBU47660.1, OBU47661.1, AYY26_02035, OBU45336.1, OBU42297.1, OBU42298.1, OBU41280.1, OBU40100.1, OBU38996.1, AYY26_08775, OBU39050.1, OBU39051.1, AYY26_11035, OBU47224.1, OBU46934.1, OBU46938.1, OBU46939.1, OBU46940.1, OBU44966.1, OBU44871.1, OBU44745.1, OBU43659.1, OBU43661.1 -> Mixed, incl. Sulfur compound transmembrane transporter activity, and Carbonate dehydratase activity
OBU47659.1, OBU47660.1, OBU47661.1, AYY26_02035, OBU42297.1, OBU42298.1, OBU41280.1, OBU38996.1, AYY26_08775, OBU39050.1, OBU39051.1, AYY26_11035, OBU47224.1, OBU44966.1, OBU44745.1, OBU43659.1, OBU43661.1 -> Mixed, incl. STAS domain, and Carbonate dehydratase activity
OBU47659.1, OBU47660.1, OBU47661.1, AYY26_02035, OBU42297.1, OBU42298.1, OBU38996.1, OBU47224.1, OBU44966.1, OBU44745.1, OBU43659.1, OBU43661.1 -> Mixed, incl. STAS domain, and Carbonate dehydratase activity
AYY26_02035, OBU38996.1, OBU47224.1, OBU44966.1, OBU44745.1 -> Carbonate dehydratase activity, and STAS domain
OBU41280.1, AYY26_08775, OBU39050.1, OBU39051.1, AYY26_11035 -> Reverse transcriptase (RNA-dependent DNA polymerase), and Acetyltransferase (GNAT) family
OBU47504.1, OBU47505.1, OBU47506.1, OBU47507.1, OBU45336.1, OBU40100.1, OBU44871.1 -> Mixed, incl. Trypsin-like serine protease, and tRNA-uridine aminocarboxypropyltransferase activity
OBU47453.1, OBU47454.1, OBU47455.1, OBU47552.1, AYY26_00655, OBU47556.1, OBU47584.1, OBU47585.1, OBU47586.1, OBU47652.1, AYY26_02310, nhaC, OBU45302.1, OBU45311.1, OBU42296.1, OBU40129.1, OBU40135.1, OBU40136.1, OBU40183.1, OBU40184.1, OBU40186.1, OBU40187.1, OBU38941.1, OBU38942.1, OBU38943.1, OBU38944.1, OBU39033.1, OBU39034.1, OBU39035.1, OBU39036.1, OBU47222.1, OBU47223.1, OBU44485.1, OBU44486.1, OBU44377.1, OBU44378.1, OBU44379.1, OBU44380.1, OBU39562.1, OBU39563.1, OBU39564.1, OBU39565.1, OBU39566.1 -> Mixed, incl. Nitroreductase family, and Glyoxalase/Bleomycin resistance protein/Dioxygenase superfamily
OBU47453.1, OBU47454.1, OBU47455.1, OBU47552.1, AYY26_00655, OBU47556.1, OBU47584.1, OBU47585.1, OBU47586.1, OBU47652.1, AYY26_02310, nhaC, OBU45302.1, OBU45311.1, OBU42296.1, OBU40129.1, OBU40135.1, OBU40136.1, OBU40183.1, OBU40184.1, OBU40186.1, OBU40187.1, OBU39033.1, OBU39034.1, OBU39035.1, OBU39036.1, OBU47222.1, OBU47223.1, OBU44485.1, OBU44486.1, OBU39562.1, OBU39563.1, OBU39564.1, OBU39565.1, OBU39566.1 -> Mixed, incl. Nitroreductase family, and Glyoxalase/Bleomycin resistance protein/Dioxygenase superfamily
OBU47453.1, OBU47454.1, OBU47455.1, OBU47552.1, AYY26_00655, OBU47556.1, OBU47584.1, OBU47585.1, OBU47586.1, OBU47652.1, AYY26_02310, nhaC, OBU45302.1, OBU45311.1, OBU42296.1, OBU40129.1, OBU40135.1, OBU40136.1, OBU40183.1, OBU40184.1, OBU40186.1, OBU40187.1, OBU39033.1, OBU39034.1, OBU39035.1, OBU39036.1, OBU47222.1, OBU47223.1, OBU44485.1, OBU44486.1 -> Mixed, incl. Nitroreductase family, and Glyoxalase/Bleomycin resistance protein/Dioxygenase superfamily
OBU47552.1, AYY26_00655, OBU47556.1, OBU47584.1, OBU47585.1, OBU47586.1, OBU47652.1, AYY26_02310, nhaC, OBU45302.1, OBU45311.1, OBU42296.1, OBU40129.1, OBU39033.1, OBU39034.1, OBU39035.1, OBU39036.1, OBU47222.1, OBU47223.1, OBU44485.1, OBU44486.1 -> Mixed, incl. Nitroreductase family, and Glyoxalase/Bleomycin resistance protein/Dioxygenase superfamily
OBU47552.1, OBU47584.1, OBU47585.1, OBU47586.1, OBU47652.1, AYY26_02310, nhaC, OBU45302.1, OBU42296.1, OBU40129.1, OBU47222.1, OBU47223.1, OBU44485.1, OBU44486.1 -> Mixed, incl. Nitroreductase family, and ABC-2 type transporter
OBU47552.1, OBU47652.1, AYY26_02310, nhaC, OBU45302.1, OBU47222.1, OBU47223.1 -> Mixed, incl. Nitroreductase family, and ABC-2 type transporter
OBU47584.1, OBU47585.1, OBU47586.1, OBU42296.1, OBU40129.1, OBU44485.1, OBU44486.1 -> Mixed, incl. Nitrotoluene metabolic process, and Antibiotic biosynthesis monooxygenase
